Pseudomonas sp. REB1044

Carbohydrate-active enzymes of this genome, by CAZy family (locus or protein name [GenBank protein]).
Taxonomy ID: 2675224
Lineage: cellular organisms; Bacteria; Pseudomonadati; Pseudomonadota; Gammaproteobacteria; Pseudomonadales; Pseudomonadaceae; Pseudomonas; unclassified Pseudomonas
Glycoside Hydrolases (GH) in 30 proteins; GlycosylTransferases (GT) in 35 proteins; Polysaccharide Lyases (PL) in 3 proteins; Carbohydrate Esterases (CE) in 2 proteins; Carbohydrate-Binding Modules (CBM) in 7 proteins

GH3 (1): GKC70_05800 (BglX) [XAF99382.1]
GH5 (1): GKC70_06685 [XAF99544.1]
GH13 (3): GKC70_13285 (TreS) [XAG00632.1]; GKC70_10940 (TreS) [XAG00247.1]; GKC70_13290 [XAG00633.1]
GH15 (2): GKC70_12030 [XAG02435.1]; GKC70_10335 [XAG00143.1]
GH17 (1): GKC70_06970 [XAF99596.1]
GH18 (1): GKC70_02690 [XAF98844.1]
GH19 (4): GKC70_06200 [XAF99458.1]; GKC70_14340 [XAG00803.1]; GKC70_07320 [XAF99658.1]; GKC70_13880 [XAG00730.1]
GH23 (4): GKC70_05315 (MltF) [XAF99289.1]; GKC70_03240 [XAF98944.1]; GKC70_08830 [XAF99915.1]; GKC70_15615 [XAG01005.1]
GH23+CBM50+CBM50 (1): GKC70_09505 [XAG00015.1]
GH50 (1): GKC70_17940 [XAG01380.1]
GH77 (1): GKC70_13230 (MalQ) [XAG00622.1]
GH88 (1): GKC70_17300 [XAG01266.1]
GH102 (1): GKC70_21480 [XAG02006.1]
GH103 (2): GKC70_03115 [XAF98924.1]; GKC70_03080 (MltB) [XAF98917.1]
GH186 (1): GKC70_21740 [XAG02052.1]
GHnc (2): GKC70_16715 (MltG) [XAG01169.1]; GKC70_03085 [XAF98918.1]
GT1 (1): GKC70_12975 [XAG00576.1]
GT2 (8): GKC70_04800 [XAF99204.1]; GKC70_21735 (MdoH) [XAG02051.1]; GKC70_06460 [XAF99504.1]; GKC70_12500 [XAG00497.1]; GKC70_11075 [XAG00271.1]; GKC70_04925 [XAF99225.1]; GKC70_12505 [XAG00498.1]; GKC70_08190 [XAF99802.1]
GT2+GT2+GT4 (1): GKC70_08180 [XAF99800.1]
GT4 (8): GKC70_05640 [XAF99351.1]; GKC70_12490 (fragment) [XAG02440.1]; GKC70_21280 [XAG01969.1]; GKC70_21255 [XAG01965.1]; GKC70_01960 [XAF98714.1]; GKC70_19740 [XAG01704.1]; GKC70_07510 (fragment) [XAG02397.1]; GKC70_07540 [XAF99694.1]
GT9 (2): GKC70_01955 (WaaC) [XAF98713.1]; GKC70_01950 (WaaF) [XAF98712.1]
GT19 (1): GKC70_06000 (LpxB) [XAF99420.1]
GT28 (1): GKC70_05175 (MurG) [XAF99269.1]
GT30 (1): GKC70_21205 [XAG01957.1]
GT35 (1): GKC70_21845 (GlgP) [XAG02070.1]
GT51 (3): GKC70_20590 (PbpC) [XAG01845.1]; GKC70_19955 (MrcB) [XAG01738.1]; GKC70_22290 [XAG02152.1]
GT83 (1): GKC70_11060 (ArnT) [XAG00269.1]
GT104 (1): GKC70_07820 (EarP) [XAG02399.1]
GT119 (2): GKC70_05170 (FtsW) [XAF99268.1]; GKC70_03075 (RodA) [XAF98916.1]
GT121 (1): GKC70_21245 [XAG01964.1]
GTnc (2): GKC70_08270 [XAF99817.1]; GKC70_21265 [XAG01966.1]
PL5 (1): GKC70_04895 [XAF99219.1]
PL7 (1): GKC70_11930 [XAG00413.1]
PLnc (1): GKC70_07535 [XAF99693.1]
CE4 (1): GKC70_16170 (PuuE) [XAG01087.1]
CE11 (1): GKC70_05205 [XAF99273.1]
CBM48+GH13 (3): GKC70_13245 (GlgX) [XAG00624.1]; GKC70_13280 (GlgB) [XAG00631.1]; GKC70_13225 (TreZ) [XAG00621.1]
CBM50 (3): GKC70_21070 [XAG01933.1]; GKC70_06085 [XAF99437.1]; GKC70_01590 (LysM) [XAF98649.1]